FoF1-type ATP synthase in SAR202 cluster bacterium JH1073

Genome GCA_029593915.1 (Chloroflexota); 8 of 12 orthologous groups present.

- AtpA, FoF1-type ATP synthase, alpha subunit (COG0056; EC 7.1.2.2): GKO48_09835 (WFG39904.1, 503 aa)
- AtpD, FoF1-type ATP synthase, beta subunit (COG0055; EC 7.1.2.2): GKO48_09825 (WFG39902.1, 473 aa)
- AtpG, FoF1-type ATP synthase, gamma subunit (COG0224; EC 7.1.2.2): GKO48_09830 (WFG39903.1, 292 aa)
- AtpH, FoF1-type ATP synthase, delta subunit (COG0712; EC 7.1.2.2): GKO48_09840 (WFG39905.1, 179 aa)
- AtpC, FoF1-type ATP synthase, epsilon subunit (COG0355; EC 7.1.2.2): GKO48_09820 (WFG39901.1, 139 aa)
- AtpB, FoF1-type ATP synthase, membrane subunit a (COG0356; EC 7.1.2.2): GKO48_09855 (WFG39908.1, 427 aa)
- AtpF, FoF1-type ATP synthase, membrane subunit b or b' (COG0711; EC 7.1.2.2): GKO48_09845 (WFG39906.1, 166 aa)
- AtpE, FoF1-type ATP synthase, membrane subunit c/Archaeal/vacuolar-type H+-ATPase, subunit K (COG0636; EC 7.1.2.2): GKO48_09850 (WFG39907.1, 75 aa)
Not found in this genome: AtpI (COG3312), AtpZ (COG5336), Atp1 (COG5756), AtpR (COG5757)
